Organism: Phyllostachys edulis
Source: MapMan bin assignment (PLAZA 5.0)

Invertase activities (28):
PH02Gene20078, PH02Gene16852, PH02Gene06174, PH02Gene30661, PH02Gene09580, PH02Gene19699, PH02Gene05233, PH02Gene30701, PH02Gene20565, PH02Gene06876, PH02Gene27972, PH02Gene19574, PH02Gene20563, PH02Gene16851, PH02Gene08042, PH02Gene34390, PH02Gene06193, PH02Gene05714, PH02Gene10235, PH02Gene27967, PH02Gene00392, PH02Gene26446, PH02Gene09732, PH02Gene02057, PH02Gene10514,
PH02Gene31027, PH02Gene27247, PH02Gene05689

Synthase (13):
PH02Gene02657, PH02Gene04423, PH02Gene09591, PH02Gene10600, PH02Gene19719, PH02Gene26491, PH02Gene27917, PH02Gene29429, PH02Gene46034, PH02Gene47722, PH02Gene47723, PH02Gene48441, PH02Gene51127

Hexokinase (14):
PH02Gene06290, PH02Gene08025, PH02Gene12548, PH02Gene12655, PH02Gene15132, PH02Gene24831, PH02Gene29892, PH02Gene31153, PH02Gene40020, PH02Gene41019, PH02Gene45438, PH02Gene46133, PH02Gene46796, PH02Gene48829

Fructose kinase (8):
PH02Gene07937, PH02Gene23422, PH02Gene27125, PH02Gene37602, PH02Gene37603, PH02Gene43583, PH02Gene48232, PH02Gene49744

MapMan bin: Carbohydrate metabolism > sucrose metabolism > degradation
Identifier: 3.1.4
Parent bin: Carbohydrate metabolism > sucrose metabolism
Child terms with annotated genes: Carbohydrate metabolism > sucrose metabolism > degradation > invertase activities (28); Carbohydrate metabolism > sucrose metabolism > degradation > sucrose synthase (13); Carbohydrate metabolism > sucrose metabolism > degradation > hexokinase (14); Carbohydrate metabolism > sucrose metabolism > degradation > fructose kinase (8)
